Organism: Paenibacillus silvestris. Proteins placed by automatic annotation (unreviewed entries).

Sub-pathway: L-ectoine from L-aspartate 4-semialdehyde
Step 1 of 3: diaminobutyrate--2-oxoglutarate transaminase (EC 2.6.1.76). Genes: GQF01_01135 (A0A6L8URU0)
  L-2,4-diaminobutanoate + 2-oxoglutarate = L-aspartate 4-semialdehyde + L-glutamate [RHEA:11160]

Pathway: ectoine biosynthesis (amine and polyamine biosynthesis) in Paenibacillus silvestris.
